Organism: Sus scrofa

Receptors in cell-cell communication lists:
- NPR1: listed by ConnectomeDB2025; inferred from the human pair; PMID 39261724, 7901875
- NPR2: listed by ConnectomeDB2025; inferred from the human pair; PMID 12709393, 1309330, 1672777, 19805384
- NPR3: listed by ConnectomeDB2025; inferred from the human pair; PMID 11533490, 1309330

Ligand: NPPC
Protein name: C-type natriuretic peptide